Organism: Kingella oralis ATCC 51147. Proteins placed by automatic annotation (unreviewed entries).

Sub-pathway: carbamoyl phosphate from L-arginine
Step 1 of 2: arginine deiminase (EC 3.5.3.6). Genes: arcA (GCWU000324_00129, C4GEP2)
  L-arginine + H2O = L-citrulline + NH4(+) [RHEA:19597]

Pathway: L-arginine degradation via ADI pathway (amino-acid degradation) in Kingella oralis ATCC 51147.
